# Folate biosynthesis - Uruburuella testudinis
KEGG pathway ute00790
Organism: Uruburuella testudinis (Prokaryotes > Bacteria > Betaproteobacteria > Uruburuella)
The steps and any description are KEGG's general ones. This genome's genes are matched to them by orthology.
Only part of this genome's gene assignments is listed here.
Class: Metabolism > Metabolism of cofactors and vitamins

Tetrahydrofolate biosynthesis, GTP => THF (module M00126, complete in this genome)
1. GTP => Formamidopyrimidine nucleoside triphosphate. GTP + H2O <=> Formamidopyrimidine nucleoside triphosphate (R00428, EC 3.5.4.16). Catalysed by GTP cyclohydrolase IB: folE2 (LVJ83_02235).
2. Formamidopyrimidine nucleoside triphosphate => 2,5-Diaminopyrimidine nucleoside triphosphate. Formamidopyrimidine nucleoside triphosphate + H2O <=> 2,5-Diaminopyrimidine nucleoside triphosphate + Formate (R05046, EC 3.5.4.16). Catalysed by GTP cyclohydrolase IB: folE2.
3. 2,5-Diaminopyrimidine nucleoside triphosphate <=> 2,5-Diamino-6-(5'-triphosphoryl-3',4'-trihydroxy-2'-oxopentyl)-amino-4-oxopyrimidine (R05048, EC 3.5.4.16). Catalysed by GTP cyclohydrolase IB: folE2.
4. 2,5-Diamino-6-(5'-triphosphoryl-3',4'-trihydroxy-2'-oxopentyl)-amino-4-oxopyrimidine => 7,8-Dihydroneopterin 3'-triphosphate. 7,8-Dihydroneopterin 3'-triphosphate + H2O <=> 2,5-Diamino-6-(5'-triphosphoryl-3',4'-trihydroxy-2'-oxopentyl)-amino-4-oxopyrimidine (R04639, EC 3.5.4.16). Catalysed by GTP cyclohydrolase IB: folE2.
5. 7,8-Dihydroneopterin 3'-triphosphate => Dihydroneopterin phosphate. 7,8-Dihydroneopterin 3'-triphosphate + H2O <=> Dihydroneopterin phosphate + Diphosphate (R04638, EC 3.6.1.67). Catalysed by dihydroneopterin triphosphate diphosphatase: nudB (LVJ83_07340).
6. Dihydroneopterin phosphate => 7,8-Dihydroneopterin. Reaction R04621.
7. 7,8-Dihydroneopterin => 6-(Hydroxymethyl)-7,8-dihydropterin. 7,8-Dihydroneopterin <=> Glycolaldehyde + 6-(Hydroxymethyl)-7,8-dihydropterin (R03504, EC 4.1.2.25). Catalysed by 7,8-dihydroneopterin aldolase/epimerase/oxygenase: folB (LVJ83_08460).
8. 6-(Hydroxymethyl)-7,8-dihydropterin => 6-Hydroxymethyl-7,8-dihydropterin diphosphate. ATP + 6-(Hydroxymethyl)-7,8-dihydropterin <=> AMP + 6-Hydroxymethyl-7,8-dihydropterin diphosphate (R03503, EC 2.7.6.3). Catalysed by 2-amino-4-hydroxy-6-hydroxymethyldihydropteridine diphosphokinase: folK (LVJ83_06670).
9. From the product of step 7: 6-(Hydroxymethyl)-7,8-dihydropterin => Dihydropteroate. 6-(Hydroxymethyl)-7,8-dihydropterin + 4-Aminobenzoate <=> Dihydropteroate + H2O (R03066, EC 2.5.1.15). Catalysed by dihydropteroate synthase: folP (LVJ83_04185).
10. From the product of step 8: 6-Hydroxymethyl-7,8-dihydropterin diphosphate => Dihydropteroate. 6-Hydroxymethyl-7,8-dihydropterin diphosphate + 4-Aminobenzoate <=> Diphosphate + Dihydropteroate (R03067, EC 2.5.1.15). Catalysed by dihydropteroate synthase: folP.
11. Dihydropteroate => Dihydrofolate. ATP + Dihydropteroate + L-Glutamate <=> ADP + Orthophosphate + Dihydrofolate (R02237, EC 6.3.2.12, 6.3.2.17). Catalysed by dihydrofolate synthase / folylpolyglutamate synthase: folC (LVJ83_06760).
12. Dihydrofolate <=> Tetrahydrofolate. Tetrahydrofolate + NAD+ <=> Dihydrofolate + NADH + H+ (R00936, EC 1.5.1.3). Catalysed by dihydrofolate reductase: LVJ83_09905. Alternatively: Tetrahydrofolate + NADP+ <=> Dihydrofolate + NADPH + H+ (R00939, EC 1.5.1.3). Catalysed by dihydrofolate reductase: LVJ83_09905.

PreQ1 biosynthesis, GTP => 7-Aminomethyl-7-deazaguanine (module M00988, complete in this genome)
1. GTP => Formamidopyrimidine nucleoside triphosphate. Reaction R00428 (folE2), as in step 1 of module M00126.
2. Formamidopyrimidine nucleoside triphosphate => 2,5-Diaminopyrimidine nucleoside triphosphate. Reaction R05046 (folE2), as in step 2 of module M00126.
3. 2,5-Diaminopyrimidine nucleoside triphosphate => 2,5-Diamino-6-(5'-triphosphoryl-3',4'-trihydroxy-2'-oxopentyl)-amino-4-oxopyrimidine. Reaction R05048 (folE2), as in step 3 of module M00126.
4. 2,5-Diamino-6-(5'-triphosphoryl-3',4'-trihydroxy-2'-oxopentyl)-amino-4-oxopyrimidine => 7,8-Dihydroneopterin 3'-triphosphate. Reaction R04639 (folE2), as in step 4 of module M00126.
5. 7,8-Dihydroneopterin 3'-triphosphate => 6-Carboxy-5,6,7,8-tetrahydropterin. 7,8-Dihydroneopterin 3'-triphosphate + H2O <=> 6-Carboxy-5,6,7,8-tetrahydropterin + Acetaldehyde + Triphosphate (R09959, EC 4.1.2.50). Catalysed by 6-pyruvoyltetrahydropterin/6-carboxytetrahydropterin synthase: queD (LVJ83_11765).
6. 6-Carboxy-5,6,7,8-tetrahydropterin => 7-Carboxy-7-carbaguanine. 6-Carboxy-5,6,7,8-tetrahydropterin <=> 7-Carboxy-7-carbaguanine + Ammonia (R10002, EC 4.3.99.3). Catalysed by 7-carboxy-7-deazaguanine synthase: LVJ83_11770.
7. 7-Carboxy-7-carbaguanine => 7-Cyano-7-carbaguanine. 2 ATP + Ammonia + 7-Carboxy-7-carbaguanine <=> 2 AMP + 2 Diphosphate + 7-Cyano-7-carbaguanine (R09978, EC 6.3.4.20). Catalysed by 7-cyano-7-deazaguanine synthase: queC (LVJ83_11760).
8. 7-Cyano-7-carbaguanine => 7-Aminomethyl-7-carbaguanine. 7-Aminomethyl-7-carbaguanine + 2 NADP+ <=> 7-Cyano-7-carbaguanine + 2 NADPH + 2 H+ (R07605, EC 1.7.1.13). Catalysed by 7-cyano-7-deazaguanine reductase: queF (LVJ83_07240).

Molybdenum cofactor biosynthesis, GTP => molybdenum cofactor (module M00880, complete in this genome)
1. GTP => (8S)-3',8-Cyclo-7,8-dihydroguanosine 5'-triphosphate. GTP + S-Adenosyl-L-methionine + Reduced acceptor <=> (8S)-3',8-Cyclo-7,8-dihydroguanosine 5'-triphosphate + 5'-Deoxyadenosine + L-Methionine + Acceptor (R09394, EC 4.1.99.22). Catalysed by GTP 3',8-cyclase: moaA (LVJ83_00210).
2. (8S)-3',8-Cyclo-7,8-dihydroguanosine 5'-triphosphate => Precursor Z. (8S)-3',8-Cyclo-7,8-dihydroguanosine 5'-triphosphate + H2O <=> Precursor Z + Diphosphate (R11372, EC 4.6.1.17). Catalysed by cyclic pyranopterin monophosphate synthase: moaC (LVJ83_11740).
3. Precursor Z => Molybdopterin. Precursor Z + 2 Thiocarboxy-[sulfur-carrier protein] <=> Molybdopterin + 2 Sulfur-carrier protein (R09395, EC 2.8.1.12). Catalysed by molybdopterin synthase catalytic subunit: LVJ83_07420.
4. Molybdopterin => Adenylated molybdopterin. ATP + Molybdopterin <=> Diphosphate + Adenylated molybdopterin (R09726, EC 2.7.7.75). Catalysed by molybdopterin adenylyltransferase: mog (LVJ83_04515).
5. Adenylated molybdopterin => Molybdoenzyme molybdenum cofactor. Adenylated molybdopterin + Molybdate <=> Molybdoenzyme molybdenum cofactor + AMP + H2O (R09735, EC 2.10.1.1). Catalysed by molybdopterin molybdotransferase: LVJ83_07430.

Further reactions
  GTP => 2,5-Diamino-6-(5-phospho-D-ribosylamino)pyrimidin-4(3H)-one. GTP + 4 H2O <=> Formate + 2,5-Diamino-6-(5-phospho-D-ribosylamino)pyrimidin-4(3H)-one + 2 Orthophosphate (R00425, EC 3.5.4.25). Catalysed by GTP cyclohydrolase II: ribA (LVJ83_03540); 3,4-dihydroxy 2-butanone 4-phosphate synthase / GTP cyclohydrolase II: ribB (LVJ83_05845).
  7,8-Dihydroneopterin 3'-triphosphate => 6-Pyruvoyltetrahydropterin. 7,8-Dihydroneopterin 3'-triphosphate <=> 6-Pyruvoyltetrahydropterin + Triphosphate (R04286, EC 4.2.3.12). Catalysed by 6-pyruvoyltetrahydropterin/6-carboxytetrahydropterin synthase: queD.
  7,8-Dihydroneopterin => 7,8-Dihydroxanthopterin. 7,8-Dihydroneopterin + Oxygen <=> 7,8-Dihydroxanthopterin + Formate + Glycolaldehyde (R11037, EC 1.13.11.81). Catalysed by 7,8-dihydroneopterin aldolase/epimerase/oxygenase: folB.
  7,8-Dihydroneopterin <=> 7,8-Dihydromonapterin (R11073, EC 5.1.99.8). Catalysed by 7,8-dihydroneopterin aldolase/epimerase/oxygenase: folB.
  Dihydrofolate <=> Folate. Dihydrofolate + NAD+ <=> Folate + NADH + H+ (R02235, EC 1.5.1.3). Catalysed by dihydrofolate reductase: LVJ83_09905.
  Folate => Tetrahydrofolate. Tetrahydrofolate + 2 NAD+ <=> Folate + 2 NADH + 2 H+ (R00937, EC 1.5.1.3). Catalysed by dihydrofolate reductase: LVJ83_09905.
  Tetrahydrofolate <=> THF-L-glutamate. ATP + Tetrahydrofolate + L-Glutamate <=> ADP + Orthophosphate + THF-L-glutamate (R00942, EC 6.3.2.17). Catalysed by dihydrofolate synthase / folylpolyglutamate synthase: folC.
  Folate => Tetrahydrofolate. Tetrahydrofolate + 2 NADP+ <=> Folate + 2 NADPH + 2 H+ (R00940, EC 1.5.1.3). Catalysed by dihydrofolate reductase: LVJ83_09905.
  Dihydrofolate <=> Folate. Dihydrofolate + NADP+ <=> Folate + NADPH + H+ (R02236, EC 1.5.1.3). Catalysed by dihydrofolate reductase: LVJ83_09905.
  7,8-Dihydrobiopterin => Tetrahydrobiopterin. Tetrahydrobiopterin + NADP+ <=> 7,8-Dihydrobiopterin + NADPH + H+ (R11765, EC 1.5.1.3). Catalysed by dihydrofolate reductase: LVJ83_09905.
  Molybdoenzyme molybdenum cofactor => Guanylyl molybdenum cofactor. Molybdoenzyme molybdenum cofactor + GTP <=> Guanylyl molybdenum cofactor + Diphosphate (R11581, EC 2.7.7.77). Catalysed by molybdenum cofactor guanylyltransferase: mobA (LVJ83_07425).
  Chorismate => 4-Amino-4-deoxychorismate. Chorismate + L-Glutamine <=> 4-Amino-4-deoxychorismate + L-Glutamate (R01716, EC 2.6.1.85). Catalysed by para-aminobenzoate synthetase / 4-amino-4-deoxychorismate lyase: LVJ83_04260.
  4-Amino-4-deoxychorismate => 4-Aminobenzoate. 4-Amino-4-deoxychorismate <=> 4-Aminobenzoate + Pyruvate (R05553, EC 4.1.3.38). Catalysed by para-aminobenzoate synthetase / 4-amino-4-deoxychorismate lyase: LVJ83_04260.
  THF-polyglutamate <=> THF-polyglutamate. ATP + THF-polyglutamate(n) + L-Glutamate <=> ADP + Orthophosphate + THF-polyglutamate(n+1) (R04241, EC 6.3.2.17). Catalysed by dihydrofolate synthase / folylpolyglutamate synthase: folC.

Modules complete in this genome
  Tetrahydrofolate biosynthesis, GTP => THF (M00126)
  Molybdenum cofactor biosynthesis, GTP => molybdenum cofactor (M00880)
  PreQ1 biosynthesis, GTP => 7-Aminomethyl-7-deazaguanine (M00988)
